Pyridoxine 5'-phosphate biosynthesis in Maribellus comscasis

Class: Cofactor biosynthesis. Proteins placed by automatic annotation (unreviewed entries).

Sub-pathway: pyridoxine 5'-phosphate from D-erythrose 4-phosphate
Step 2 of 5: 4-phosphoerythronate dehydrogenase (EC 1.1.1.290). Genes: pdxB (GM418_31305, A0A6I6K8K8)
  4-phospho-D-erythronate + NAD(+) = (R)-3-hydroxy-2-oxo-4-phosphooxybutanoate + NADH + H(+) [RHEA:18829]
Step 3 of 5: phosphoserine transaminase (EC 2.6.1.52). Genes: serC (GM418_04055, A0A6I6JJ95)
  O-phospho-L-serine + 2-oxoglutarate = 3-phosphooxypyruvate + L-glutamate [RHEA:14329]
  4-(phosphooxy)-L-threonine + 2-oxoglutarate = (R)-3-hydroxy-2-oxo-4-phosphooxybutanoate + L-glutamate [RHEA:16573]
Step 5 of 5: pyridoxine 5'-phosphate synthase (EC 2.6.99.2). Genes: pdxJ (GM418_17980, A0A6I6JWI6)
  3-amino-2-oxopropyl phosphate + 1-deoxy-D-xylulose 5-phosphate = pyridoxine 5'-phosphate + phosphate + 2 H2O + H(+) [RHEA:15265]
